MapMan bin: Secondary metabolism > terpenoids > cycloartenol biosynthesis > squalene synthase
Species: Sequoiadendron giganteum
Database: MapMan bin assignment (PLAZA 5.0)
Identifier: 9.1.5.1
Parent bin: Secondary metabolism > terpenoids > cycloartenol biosynthesis

Genes assigned to this bin (1):
- SEGI_26892
